IMP biosynthesis via de novo pathway in Zavarzinia compransoris

Class: Purine metabolism. Proteins placed by automatic annotation (unreviewed entries).

Sub-pathway: IMP from 5-formamido-1-(5-phospho-D-ribosyl)imidazole-4-carboxamide
Step 1 of 1: IMP cyclohydrolase (EC 3.5.4.10); phosphoribosylaminoimidazolecarboxamide formyltransferase (EC 2.1.2.3). Genes: purH (DKG75_03325, A0A317EBY1)
  IMP + H2O = 5-formamido-1-(5-phospho-D-ribosyl)imidazole-4-carboxamide [RHEA:18445]
  (6R)-10-formyltetrahydrofolate + 5-amino-1-(5-phospho-beta-D-ribosyl)imidazole-4-carboxamide = 5-formamido-1-(5-phospho-D-ribosyl)imidazole-4-carboxamide + (6S)-5,6,7,8-tetrahydrofolate [RHEA:22192]

Sub-pathway: N(1)-(5-phospho-D-ribosyl)glycinamide from 5-phospho-alpha-D-ribose 1-diphosphate
Step 1 of 2: amidophosphoribosyltransferase (EC 2.4.2.14). Genes: purF (DKG75_16560, A0A317DZ36)
  5-phospho-beta-D-ribosylamine + L-glutamate + diphosphate = 5-phospho-alpha-D-ribose 1-diphosphate + L-glutamine + H2O [RHEA:14905]
Step 2 of 2: phosphoribosylamine--glycine ligase (EC 6.3.4.13). Genes: purD (DKG75_02960, A0A317E8W7)
  5-phospho-beta-D-ribosylamine + glycine + ATP = N(1)-(5-phospho-beta-D-ribosyl)glycinamide + ADP + phosphate + H(+) [RHEA:17453]

Sub-pathway: N(2)-formyl-N(1)-(5-phospho-D-ribosyl)glycinamide from N(1)-(5-phospho-D-ribosyl)glycinamide (10-formyl THF route)
Step 1 of 1: phosphoribosylglycinamide formyltransferase 1 (EC 2.1.2.2). Genes: purN (DKG75_03770, A0A317EBS1)
  N(1)-(5-phospho-beta-D-ribosyl)glycinamide + (6R)-10-formyltetrahydrofolate = N(2)-formyl-N(1)-(5-phospho-beta-D-ribosyl)glycinamide + (6S)-5,6,7,8-tetrahydrofolate + H(+) [RHEA:15053]

Sub-pathway: 5-amino-1-(5-phospho-D-ribosyl)imidazole from N(2)-formyl-N(1)-(5-phospho-D-ribosyl)glycinamide
Step 1 of 2: phosphoribosylformylglycinamidine synthase (EC 6.3.5.3). Genes: purL (DKG75_03340, A0A317EE39), purS (DKG75_03350, A0A317EEL3)
  N(2)-formyl-N(1)-(5-phospho-beta-D-ribosyl)glycinamide + L-glutamine + ATP + H2O = 2-formamido-N(1)-(5-O-phospho-beta-D-ribosyl)acetamidine + L-glutamate + ADP + phosphate + H(+) [RHEA:17129]
Step 1 of 2: phosphoribosylformylglycinamidine synthase (EC 6.3.5.3); glutaminase (EC 3.5.1.2). Genes: purQ (DKG75_03345, A0A317EBI4)
  N(2)-formyl-N(1)-(5-phospho-beta-D-ribosyl)glycinamide + L-glutamine + ATP + H2O = 2-formamido-N(1)-(5-O-phospho-beta-D-ribosyl)acetamidine + L-glutamate + ADP + phosphate + H(+) [RHEA:17129]
  L-glutamine + H2O = L-glutamate + NH4(+) [RHEA:15889]
Step 2 of 2: phosphoribosylformylglycinamidine cyclo-ligase (EC 6.3.3.1). Genes: purM (DKG75_03775, A0A317E992)
  2-formamido-N(1)-(5-O-phospho-beta-D-ribosyl)acetamidine + ATP = 5-amino-1-(5-phospho-beta-D-ribosyl)imidazole + ADP + phosphate + H(+) [RHEA:23032]

Sub-pathway: 5-amino-1-(5-phospho-D-ribosyl)imidazole-4-carboxylate from 5-amino-1-(5-phospho-D-ribosyl)imidazole (N5-CAIR route)
Step 1 of 2: 5-(carboxyamino)imidazole ribonucleotide synthase (EC 6.3.4.18). Genes: purK (DKG75_10015, A0A317E6U7)
  5-amino-1-(5-phospho-beta-D-ribosyl)imidazole + hydrogencarbonate + ATP = 5-carboxyamino-1-(5-phospho-D-ribosyl)imidazole + ADP + phosphate + 2 H(+) [RHEA:19317]
Step 2 of 2: 5-(carboxyamino)imidazole ribonucleotide mutase (EC 5.4.99.18). Genes: purE (DKG75_10020, A0A317EAF4)
  5-carboxyamino-1-(5-phospho-D-ribosyl)imidazole + H(+) = 5-amino-1-(5-phospho-D-ribosyl)imidazole-4-carboxylate [RHEA:13193]

Sub-pathway: 5-amino-1-(5-phospho-D-ribosyl)imidazole-4-carboxamide from 5-amino-1-(5-phospho-D-ribosyl)imidazole-4-carboxylate
Step 1 of 2: phosphoribosylaminoimidazolesuccinocarboxamide synthase (EC 6.3.2.6). Genes: purC (DKG75_03355, A0A317EBJ5)
  5-amino-1-(5-phospho-D-ribosyl)imidazole-4-carboxylate + L-aspartate + ATP = (2S)-2-[5-amino-1-(5-phospho-beta-D-ribosyl)imidazole-4-carboxamido]succinate + ADP + phosphate + 2 H(+) [RHEA:22628]
Step 2 of 2: adenylosuccinate lyase (EC 4.3.2.2). Genes: DKG75_05115 (A0A317EBH4)
  N(6)-(1,2-dicarboxyethyl)-AMP = fumarate + AMP [RHEA:16853]
  (2S)-2-[5-amino-1-(5-phospho-beta-D-ribosyl)imidazole-4-carboxamido]succinate = 5-amino-1-(5-phospho-beta-D-ribosyl)imidazole-4-carboxamide + fumarate [RHEA:23920]

Sub-pathway: formate from 10-formyl-5,6,7,8-tetrahydrofolate
Step 1 of 1: formyltetrahydrofolate deformylase (EC 3.5.1.10). Genes: purU (DKG75_02400, A0A317E9R4)
  (6R)-10-formyltetrahydrofolate + H2O = (6S)-5,6,7,8-tetrahydrofolate + formate + H(+) [RHEA:19833]
